Membrane Lipid Metabolism in Bellilinea caldifistulae GOMI 1
Subsystem of EMBL GEMs Bellilinea caldifistulae GOMI 1, a genome-scale metabolic model of Bellilinea caldifistulae GOMI 1. It holds 33 reactions and 6 genes.
The model file names no subsystems; reactions are grouped by the subsystem or pathway that their identifiers have in BiGG, VMH, KEGG or MetaCyc, so a group may be only a fragment of its pathway.

- 2 Acetyl-CoA ⇌ Acetoacetyl-CoA + CoA in the cytosol. Acetyl-CoA C-acetyltransferase (EC 2.3.1.9), encoded by WP_061913861.1 or WP_061919226.1.
- Acetoacetyl-CoA + H+ + NADH ⇌ (S)-3-Hydroxybutanoyl-CoA + NAD+ in the cytosol. 3-hydroxyacyl-CoA dehydrogenase (acetoacetyl-CoA) (EC 1.1.1.35), no gene assigned.
- (S)-3-Hydroxybutanoyl-CoA + NAD+ → Acetoacetyl-CoA + H+ + NADH in the cytosol. 3-hydroxyacyl-CoA dehydrogenase (acetoacetyl-CoA) (EC 1.1.1.35), encoded by WP_082148903.1.
- Acetyl-CoA + Butanoyl-CoA ⇌ 3-Oxohexanoyl-CoA + CoA in the cytosol. Acetyl-CoA C-acyltransferase (butanoyl-CoA) (r) (EC 2.3.1.9), no gene assigned.
- Acetyl-CoA + ATP + Bicarbonate → ADP + H+ + Malonyl-CoA + Phosphate in the cytosol. Acetyl-CoA carboxylase (EC 6.4.1.2), no gene assigned.
- Acyl carrier protein + Malonyl-CoA ⇌ CoA + Malonyl-[acyl-carrier protein] in the cytosol. Malonyl-CoA-ACP transacylase (EC 2.3.1.86), no gene assigned.
- Acetoacetyl-ACP + 17 H+ + 5 Malonyl-[acyl-carrier protein] + 12 NADPH → 5 Acyl carrier protein + 5 CO2 + 6 H2O + Myristoyl-ACP (n-C14:0ACP) + 12 NADP+ in the cytosol. Fatty acid biosynthesis (n-C14:0), no gene assigned.
- Acyl carrier protein + Acetyl-CoA ⇌ Acetyl-ACP + CoA in the cytosol. Acetyl-CoA ACP transacylase (EC 2.3.1.86), encoded by WP_061913857.1 or (WP_061913857.1 and WP_061917660.1).
- Acetyl-ACP + H+ + Malonyl-[acyl-carrier protein] → Acyl carrier protein + Acetoacetyl-ACP + CO2 in the cytosol. Beta-ketoacyl-ACP synthase (EC 2.3.1.86), encoded by WP_061913857.1.
- Acetyl-CoA + H+ + Malonyl-[acyl-carrier protein] → Acetoacetyl-ACP + CO2 + CoA in the cytosol. Beta-ketoacyl-ACP synthase (2) (EC 2.3.1.180), encoded by WP_061913857.1.
- H+ + Malonyl-[acyl-carrier protein] → Acetyl-ACP + CO2 in the cytosol. Malonyl-ACP decarboxylase (EC 4.1.1.87), encoded by WP_061913857.1.
- Butanoyl-CoA + FAD ⇌ Crotonoyl-CoA + FADH2 in the cytosol. Acyl-CoA dehydrogenase (butanoyl-CoA) (EC 1.3.99.3), encoded by WP_061917017.1.
- FAD + Hexanoyl-CoA (n-C6:0CoA) ⇌ FADH2 + Trans-Hex-2-enoyl-CoA in the cytosol. Acyl-CoA dehydrogenase (hexanoyl-CoA) (EC 1.3.99.3), encoded by WP_061917017.1.
- (S)-3-Hydroxyhexanoyl-CoA ⇌ H2O + Trans-Hex-2-enoyl-CoA in the cytosol. 3-hydroxyacyl-CoA dehydratase (3-hydroxyhexanoyl-CoA) (EC 4.2.1.74), no gene assigned.
- FAD + Octanoyl-CoA (n-C8:0CoA) ⇌ FADH2 + Trans-Oct-2-enoyl-CoA in the cytosol. Acyl-CoA dehydrogenase (octanoyl-CoA) (EC 1.3.99.3), encoded by WP_061917017.1.
- (S)-3-Hydroxyoctanoyl-CoA ⇌ H2O + Trans-Oct-2-enoyl-CoA in the cytosol. 3-hydroxyacyl-CoA dehydratase (3-hydroxyoctanoyl-CoA) (EC 4.2.1.74), no gene assigned.
- Decanoyl-CoA (n-C10:0CoA) + FAD ⇌ Trans-Dec-2-enoyl-CoA + FADH2 in the cytosol. Acyl-CoA dehydrogenase (decanoyl-CoA) (EC 1.3.99.3), encoded by WP_061917017.1.
- Dodecanoyl-CoA (n-C12:0CoA) + FAD → Trans-Dodec-2-enoyl-CoA + FADH2 in the cytosol. Acyl-CoA dehydrogenase (dodecanoyl-CoA) (EC 1.3.99.3), encoded by WP_061917017.1.
- (S)-3-Hydroxydodecanoyl-CoA ⇌ Trans-Dodec-2-enoyl-CoA + H2O in the cytosol. 3-hydroxyacyl-CoA dehydratase (3-hydroxydodecanoyl-CoA) (EC 4.2.1.74), no gene assigned.
- FAD + Tetradecanoyl-CoA (n-C14:0CoA) ⇌ FADH2 + Trans-Tetradec-2-enoyl-CoA in the cytosol. Acyl-CoA dehydrogenase (tetradecanoyl-CoA) (EC 1.3.99.3), encoded by WP_061917017.1.
- Tetradecenoyl-CoA (n-C14:1CoA) ⇌ Trans-Tetradec-2-enoyl-CoA in the cytosol. 3-cis-2-trans-enoyl-CoA isomerase (EC 5.3.3.8), encoded by WP_082148903.1.
- FAD + Palmitoyl-CoA (n-C16:0CoA) ⇌ FADH2 + Trans-Hexadec-2-enoyl-CoA in the cytosol. Acyl-CoA dehydrogenase (hexadecanoyl-CoA) (EC 1.3.99.3), encoded by WP_061917017.1.
- Hexadecenoyl-CoA (n-C16:1CoA) ⇌ Trans-Hexadec-2-enoyl-CoA in the cytosol. 3-cis-2-trans-enoyl-CoA isomerase (EC 5.3.3.8), encoded by WP_082148903.1.
- FAD + Stearoyl-CoA (n-C18:0CoA) ⇌ FADH2 + Trans-Octadec-2-enoyl-CoA in the cytosol. Acyl-CoA dehydrogenase (octadecanoyl-CoA), encoded by WP_061917017.1.
- Octadecenoyl-CoA (n-C18:1CoA) ⇌ Trans-Octadec-2-enoyl-CoA in the cytosol. 3-cis-2-trans-enoyl-CoA isomerase (EC 5.3.3.8), encoded by WP_082148903.1.
- (S)-3-Hydroxyhexanoyl-CoA + NAD+ → 3-Oxohexanoyl-CoA + H+ + NADH in the cytosol. 3-hydroxyacyl-CoA dehydrogenase (3-oxohexanoyl-CoA) (EC 1.1.1.35), encoded by WP_082148903.1.
- (S)-3-Hydroxydodecanoyl-CoA + NAD+ → 3-Oxododecanoyl-CoA + H+ + NADH in the cytosol. 3-hydroxyacyl-CoA dehydrogenase (3-oxododecanoyl-CoA) (EC 1.1.1.35), encoded by WP_082148903.1.
- 3-Oxooctanoyl-CoA + H+ + NADH ⇌ (S)-3-Hydroxyoctanoyl-CoA + NAD+ in the cytosol. 3-hydroxyacyl-CoA dehydrogenase (3-oxooctanoyl-CoA) (EC 1.1.1.35), no gene assigned.
- (S)-3-Hydroxyoctanoyl-CoA + NAD+ → 3-Oxooctanoyl-CoA + H+ + NADH in the cytosol. 3-hydroxyacyl-CoA dehydrogenase (3-oxooctanoyl-CoA) (EC 1.1.1.35), encoded by WP_082148903.1.
- 3-Oxodecanoyl-CoA + H+ + NADH ⇌ (S)-3-Hydroxydecanoyl-CoA + NAD+ in the cytosol. 3-hydroxyacyl-CoA dehydrogenase (3-oxodecanoyl-CoA) (EC 1.1.1.35), no gene assigned.
- (S)-3-Hydroxydecanoyl-CoA + NAD+ → 3-Oxodecanoyl-CoA + H+ + NADH in the cytosol. 3-hydroxyacyl-CoA dehydrogenase (3-oxodecanoyl-CoA) (EC 1.1.1.35), encoded by WP_082148903.1.
- 3-Oxohexadecanoyl-CoA + H+ + NADH ⇌ (S)-3-Hydroxyhexadecanoyl-CoA + NAD+ in the cytosol. 3-hydroxyacyl-CoA dehydrogenase (3-oxohexadecanoyl-CoA) (EC 1.1.1.35), no gene assigned.
- (S)-3-Hydroxyhexadecanoyl-CoA + NAD+ → 3-Oxohexadecanoyl-CoA + H+ + NADH in the cytosol. 3-hydroxyacyl-CoA dehydrogenase (3-oxohexadecanoyl-CoA) (EC 1.1.1.35), encoded by WP_082148903.1.

Genes: WP_061913861.1, WP_061919226.1, WP_061917017.1, WP_061913857.1, WP_061917660.1, WP_082148903.1